1,6-anhydro-N-acetylmuramate degradation in Duffyella gerundensis

Class: Amino-sugar metabolism. Proteins placed by automatic annotation (unreviewed entries).

Member: anhydro-N-acetylmuramic acid kinase (EC 2.7.1.170). Genes: anmK (EM595_1708, A0A0U5L5B9)
  1,6-anhydro-N-acetyl-beta-muramate + ATP + H2O = N-acetyl-D-muramate 6-phosphate + ADP + H(+) [RHEA:24952]
Member: N-acetylmuramic acid 6-phosphate etherase (EC 4.2.1.126). Genes: murQ (EM595_3159, A0A0U5L4N0)
  N-acetyl-D-muramate 6-phosphate + H2O = N-acetyl-D-glucosamine 6-phosphate + (R)-lactate [RHEA:26410]
